DUMP biosynthesis in Austwickia chelonae NBRC 105200

Class: Pyrimidine metabolism. Proteins placed by automatic annotation (unreviewed entries).

Sub-pathway: dUMP from dCTP
Step 1 of 1: dCTP deaminase (dUMP-forming) (EC 3.5.4.30). Genes: dcd (AUCHE_12_00050, K6VTB7)
  dCTP + 2 H2O = dUMP + NH4(+) + diphosphate [RHEA:19205]

Sub-pathway: dUMP from dCTP (dUTP route)
Step 2 of 2: dUTP diphosphatase (EC 3.6.1.23). Genes: dut (AUCHE_05_05060, K6V5V6)
  dUTP + H2O = dUMP + diphosphate + H(+) [RHEA:10248]
